beta-Lactam resistance - Lacticaseibacillus pabuli
KEGG pathway lpab01501
Organism: Lacticaseibacillus pabuli (Prokaryotes > Bacteria > Bacilli > Lacticaseibacillus)
Derived from the reference map by orthology, which does not show that the pathway is active here.
Only part of this genome's gene assignments is listed here.
Class: Human Diseases > Drug resistance: antimicrobial

The beta-lactam antibiotics are the most widely used group of antibiotics, which exert their effect by interfering with the structural crosslinking of peptidoglycans in bacterial cell walls. Over the past decades, a rapid increase in the number of beta-lactam-resistant clinical isolates is observed. Bacterial resistance to beta-lactam antibiotics can be achieved by any of the following strategies: producing inactivating enzymes called beta-lactamases, altering the beta-lactam targets of penicillin-binding proteins (PBPs), reducing transport of beta-lactams into the periplasmic space via changes in porins, and using the mechanisms for exclusion of beta-lactams by way of efflux pumps. Resistance may result from intrinsic properties of organisms, through gene mutations, and through plasmid- and transposon-specified genes.

[Interactions and regulation (reference wiring, genes placed by orthology)]
* Key: -> activation, -| inhibition, => induced expression, =| repressed expression, --- binding, -+- dissociation, ..> indirect effect, -/- lost interaction, ... state change.
* beta-Lactam antibiotics -| PQ472_04020 [pbp1b]; PQ472_00785 [abcA]
* beta-Lactam antibiotics -> PQ472_11165 [oppA] (indirect effect)

[Genes]
* PQ472_04020: transglycosylase domain-containing protein [K03693]
* PQ472_11165: peptide ABC transporter substrate-binding protein [K15580]
* PQ472_00785: ABC transporter ATP-binding protein [K18104; EC 7.6.2.2]
